Purine salvage in Pigmentiphaga H8

Genome GCF_003854895.1 (Betaproteobacteria); 3 of 5 orthologous groups present.

- XapA, Purine nucleoside phosphorylase (COG0005; EC 2.4.2.1): EGT29_RS14900 (WP_124689724.1, 253 aa)
- Apt, Adenine/guanine phosphoribosyltransferases (COG0503; EC 2.4.2.7): EGT29_RS04015 (WP_124687806.1, 179 aa)
- Hpt1, Hypoxanthine phosphoribosyltransferase (COG2236; EC  2.4.2.8;EC 2.4.2.22): EGT29_RS13470 (WP_124689478.1, 178 aa)
Not found in this genome: DeoD (COG0813), HptA (COG0634)
